Organism: Shewanella oneidensis MR-1, genome GCF_000146165.2 (Gammaproteobacteria); 9 of 11 orthologous groups of one pathway present.

- Cdd, Cytidine deaminase (COG0295; EC 3.5.4.5): SO_RS12930 (WP_011072724.1, 296 aa)
- Upp, Uracil phosphoribosyltransferase (COG0035; EC 2.4.2.9): SO_RS12780 (WP_011072698.1, 208 aa)
- Udk, Uridine kinase (COG0572; EC 2.7.1.48): SO_RS12060 (WP_011072566.1, 212 aa)
- DeoA, Thymidine phosphorylase (COG0213; EC 2.4.2.4): SO_RS05670 (WP_011071447.1, 443 aa)
- NrdB, Ribonucleotide reductase beta subunit (COG0208; EC 1.17.4.1): SO_RS11080 (WP_011072393.1, 376 aa)
- NrdA, Ribonucleotide reductase alpha subunit (COG0209; EC 1.17.4.1): SO_RS11075 (WP_011072392.1, 762 aa)
- Tdk, Thymidine kinase (COG1435; EC 2.7.1.21): SO_RS14630 (WP_011073032.1, 192 aa)
- Udp, Uridine phosphorylase (COG2820; EC 2.4.2.3): SO_RS19150 (WP_238560509.1, 258 aa), SO_RS19920 (WP_011073958.1, 241 aa)
- URH1, Pyrimidine-specific ribonucleoside hydrolase (COG1957; EC 3.2.2.8): SO_RS03820 (WP_011071106.1, 318 aa)
Not found in this genome: SsnA (COG0402), PyrR (COG2065)

Pathway or system: Pyrimidine salvage.
